A KEGG organism pathway
Organism: Bacillus anthracis H9401 (Prokaryotes > Bacteria > Bacilli > Bacillus)
Derived from the reference map by orthology, which does not show that the pathway is active here.

Reaction sequence 1
1) beta-D-Glucose 6-phosphate => D-Glucono-1,5-lactone 6-phosphate. beta-D-Glucose 6-phosphate + NADP+ <=> D-Glucono-1,5-lactone 6-phosphate + NADPH + H+ (R02736, EC 1.1.1.363, 1.1.1.49). Catalysed by glucose-6-phosphate 1-dehydrogenase: H9401_3266. Alternatively: beta-D-Glucose 6-phosphate + NAD+ <=> D-Glucono-1,5-lactone 6-phosphate + NADH + H+ (R10907, EC 1.1.1.363). Catalysed by glucose-6-phosphate 1-dehydrogenase: H9401_3266.
2) D-Glucono-1,5-lactone 6-phosphate => 6-Phospho-D-gluconate. D-Glucono-1,5-lactone 6-phosphate + H2O <=> 6-Phospho-D-gluconate (R02035, EC 3.1.1.31). Catalysed by 6-phosphogluconolactonase: H9401_3260.
3) 6-Phospho-D-gluconate => D-Ribulose 5-phosphate. 6-Phospho-D-gluconate + NADP+ <=> D-Ribulose 5-phosphate + CO2 + NADPH + H+ (R01528, EC 1.1.1.44). Catalysed by 6-phosphogluconate dehydrogenase: H9401_0157, H9401_3264. Alternatively: 6-Phospho-D-gluconate + NAD+ <=> D-Ribulose 5-phosphate + CO2 + NADH + H+ (R10221, EC 1.1.1.343). Catalysed by 6-phosphogluconate dehydrogenase: H9401_0157, H9401_3264.
4) D-Ribulose 5-phosphate <=> D-Xylulose 5-phosphate (R01529, EC 5.1.3.1). Catalysed by ribulose-phosphate 3-epimerase: H9401_3809.
5) From the product of step 3: D-Ribulose 5-phosphate <=> D-Ribose 5-phosphate. D-Ribose 5-phosphate <=> D-Ribulose 5-phosphate (R01056, EC 5.3.1.6). Catalysed by ribose 5-phosphate isomerase A: H9401_2661; ribose 5-phosphate isomerase B: H9401_5304.
6) D-Ribose 5-phosphate + D-Xylulose 5-phosphate <=> Sedoheptulose 7-phosphate + D-Glyceraldehyde 3-phosphate. Sedoheptulose 7-phosphate + D-Glyceraldehyde 3-phosphate <=> D-Ribose 5-phosphate + D-Xylulose 5-phosphate (R01641, EC 2.2.1.1). Catalysed by transketolase: H9401_3265, H9401_3562.
7) Sedoheptulose 7-phosphate + D-Glyceraldehyde 3-phosphate <=> D-Erythrose 4-phosphate + D-Fructose 6-phosphate (R08575, EC 2.2.1.2). Catalysed by transaldolase: H9401_0642, H9401_3263.
8) D-Erythrose 4-phosphate + D-Xylulose 5-phosphate <=> D-Fructose 6-phosphate + D-Glyceraldehyde 3-phosphate. D-Fructose 6-phosphate + D-Glyceraldehyde 3-phosphate <=> D-Erythrose 4-phosphate + D-Xylulose 5-phosphate (R01067, EC 2.2.1.1). Catalysed by transketolase: H9401_3265, H9401_3562.
9) D-Fructose 6-phosphate <=> alpha-D-Glucose 6-phosphate. alpha-D-Glucose 6-phosphate <=> D-Fructose 6-phosphate (R13199, EC 5.3.1.9). Catalysed by glucose-6-phosphate isomerase: H9401_4897.
10) alpha-D-Glucose 6-phosphate <=> beta-D-Glucose 6-phosphate (R02739, EC 5.3.1.9). Catalysed by glucose-6-phosphate isomerase: H9401_4897.

Reaction sequence 2 (genes listed for only part of it)
1) D-Ribulose 5-phosphate + Formaldehyde <=> D-arabino-Hex-3-ulose 6-phosphate. Reaction R05338. No gene is listed for this step.
2) D-arabino-Hex-3-ulose 6-phosphate <=> D-Fructose 6-phosphate. Reaction R05339. No gene is listed for this step.
3) D-Fructose 6-phosphate => D-Fructose 1,6-bisphosphate. ATP + D-Fructose 6-phosphate <=> ADP + D-Fructose 1,6-bisphosphate (R00756, EC 2.7.1.11). Catalysed by 6-phosphofructokinase 1: H9401_4622.
4) D-Fructose 1,6-bisphosphate <=> D-Glyceraldehyde 3-phosphate. D-Fructose 1,6-bisphosphate <=> Glycerone phosphate + D-Glyceraldehyde 3-phosphate (R01068, EC 4.1.2.13). Catalysed by fructose-bisphosphate aldolase, class II: H9401_2391, H9401_5321.

Further reactions
* D-Ribose 5-phosphate <=> 5-Phospho-alpha-D-ribose 1-diphosphate. ATP + D-Ribose 5-phosphate <=> AMP + 5-Phospho-alpha-D-ribose 1-diphosphate (R01049, EC 2.7.6.1). Catalysed by ribose-phosphate pyrophosphokinase: H9401_0045.
* 2-Dehydro-3-deoxy-D-gluconate => 2-Dehydro-3-deoxy-6-phospho-D-gluconate. ATP + 2-Dehydro-3-deoxy-D-gluconate <=> ADP + 2-Dehydro-3-deoxy-6-phospho-D-gluconate (R01541, EC 2.7.1.45). Catalysed by 2-dehydro-3-deoxygluconokinase: H9401_4868.
* D-Glyceraldehyde 3-phosphate => 3-Phospho-D-glycerate. D-Glyceraldehyde 3-phosphate + NADP+ + H2O <=> 3-Phospho-D-glycerate + NADPH + H+ (R01058, EC 1.2.1.9). Catalysed by glyceraldehyde-3-phosphate dehydrogenase (NADP+): H9401_0811.
* D-Fructose 1,6-bisphosphate => D-Fructose 6-phosphate. D-Fructose 1,6-bisphosphate + H2O <=> D-Fructose 6-phosphate + Orthophosphate (R00762, EC 3.1.3.11). Catalysed by fructose-1,6-bisphosphatase II: H9401_4960, H9401_5319.
* alpha-D-Glucose 6-phosphate <=> beta-D-Fructose 6-phosphate (R02740, EC 5.3.1.9). Catalysed by glucose-6-phosphate isomerase: H9401_4897.
* D-Gluconic acid => 6-Phospho-D-gluconate. ATP + D-Gluconic acid <=> ADP + 6-Phospho-D-gluconate (R01737, EC 2.7.1.12). Catalysed by gluconokinase: H9401_0155, H9401_3261.
* D-Gluconic acid <=> 2-Keto-D-gluconic acid. D-Gluconic acid + NADP+ <=> 2-Keto-D-gluconic acid + NADPH + H+ (R01739, EC 1.1.1.215). Catalysed by glyoxylate/hydroxypyruvate/2-ketogluconate reductase: H9401_4902.
* D-Ribose <=> D-Ribose 5-phosphate. ATP + D-Ribose <=> ADP + D-Ribose 5-phosphate (R01051, EC 2.7.1.15). Catalysed by ribokinase: H9401_0637.
* alpha-D-Ribose 1-phosphate <=> D-Ribose 5-phosphate (R01057, EC 5.4.2.2, 5.4.2.7). Catalysed by phosphoglucomutase: H9401_4919; phosphopentomutase: H9401_4108.
* beta-D-Glucose <=> D-Glucono-1,5-lactone. beta-D-Glucose + NAD+ <=> D-Glucono-1,5-lactone + NADH + H+ (R01520, EC 1.1.1.47). Catalysed by glucose 1-dehydrogenase: H9401_4743.
* beta-D-Glucose <=> D-Glucono-1,5-lactone. beta-D-Glucose + NADP+ <=> D-Glucono-1,5-lactone + NADPH + H+ (R01521, EC 1.1.1.47). Catalysed by glucose 1-dehydrogenase: H9401_4743.
* 2-Deoxy-D-ribose 1-phosphate <=> 2-Deoxy-D-ribose 5-phosphate (R02749, EC 5.4.2.7). Catalysed by phosphopentomutase: H9401_4108.
* 2-Deoxy-D-ribose 5-phosphate <=> D-Glyceraldehyde 3-phosphate. 2-Deoxy-D-ribose 5-phosphate <=> D-Glyceraldehyde 3-phosphate + Acetaldehyde (R01066, EC 4.1.2.4). Catalysed by deoxyribose-phosphate aldolase: H9401_1789.
* Deoxyribose <=> 2-Deoxy-D-ribose 5-phosphate. 2-Deoxy-D-ribose 5-phosphate + ADP <=> Deoxyribose + ATP (R02750, EC 2.7.1.15). Catalysed by ribokinase: H9401_0637.

Name of this pathway: Pentose phosphate pathway - Bacillus anthracis H9401
KEGG pathway bax00030
Class: Metabolism > Carbohydrate metabolism

Modules complete in this genome
* Pentose phosphate pathway (Pentose phosphate cycle) (M00004)
* PRPP biosynthesis, ribose-5P => PRPP (M00005)
* Pentose phosphate pathway, oxidative phase, glucose-6P => ribulose-5P (M00006)
* Pentose phosphate pathway, non-oxidative phase, fructose-6P => ribose-5P (M00007)
